Protein biosynthesis > ribosome biogenesis > small ribosomal subunit (SSU) > SSU processome > pre-40S ribosomal subunit nuclear assembly > UtpB module > assembly factor (UTP12)
Olea europaea, MapMan bin assignment (PLAZA 5.0)

Identifier: 17.1.3.2.1.3.3
Parent bin: Protein biosynthesis > ribosome biogenesis > small ribosomal subunit (SSU) > SSU processome > pre-40S ribosomal subunit nuclear assembly > UtpB module

Genes assigned to this bin (1):
- Oeu056529.1
